Lipoprotein biosynthesis (signal peptide cleavage) in Amycolatopsis orientalis

Class: Protein modification. Proteins placed by automatic annotation (unreviewed entries).

Other members. Genes: lspA (SD37_04935, A0A193BS90), lspA (SD37_27325, A0A193C3K2)
